Oxidative phosphorylation in Naumovozyma dairenensis CBS 421

Class: Energy metabolism. Proteins placed by automatic annotation (unreviewed entries).

Other members. Genes: NDAI0D01650 (NDAI_0D01650, G0W9L8), NDAI0D04350 (NDAI_0D04350, G0WAD8), NDAI0J02300 (NDAI_0J02300, G0WH44)
